Arginine and proline metabolism in Vitreoscilla filiformis ATCC 15551
Subsystem of EMBL GEMs Vitreoscilla filiformis ATCC 15551, a genome-scale metabolic model of Vitreoscilla filiformis ATCC 15551. It holds 35 reactions and 33 genes.
The model file names no subsystems; reactions are grouped by the subsystem or pathway that their identifiers have in BiGG, VMH, KEGG or MetaCyc, so a group may be only a fragment of its pathway.

reaction | equation | compartment | EC | gene rule | PMID
ACODA: Acetylornithine deacetylase | N2-Acetyl-L-ornithine + H2O -> Acetate + Ornithine | cytosol | 3.5.1.16 | WP_089416808.1 | -
OCBT: Ornithine carbamoyltransferase | Carbamoyl phosphate + Ornithine <-> L-Citrulline + H+ + Phosphate | cytosol | 2.1.3.3 | WP_089417271.1 | -
ARGSS: Argininosuccinate synthase | L-Aspartate + ATP + L-Citrulline -> AMP + N(omega)-(L-Arginino)succinate + H+ + Diphosphate | cytosol | 6.3.4.5 | WP_089416324.1 | -
ARGSL: Argininosuccinate lyase | N(omega)-(L-Arginino)succinate <-> L-Arginine + Fumarate | cytosol | 4.3.2.1 | WP_089416324.1 or WP_089417653.1 | -
ARGDC: Arginine decarboxylase | L-Arginine + H+ -> Agmatine + CO2 | cytosol | 4.1.1.19 | WP_089416737.1 | -
AGMT: Agmatinase | Agmatine + H2O -> Putrescine + Urea | cytosol | 3.5.3.11 | WP_089416595.1 or WP_089416987.1 | -
PTRCTA: Putrescine Transaminase | 2-Oxoglutarate + Putrescine -> 4-Aminobutanal + L-Glutamate | cytosol | 2.6.1.82 | - | -
ACGS: N-acetylglutamate synthase | Acetyl-CoA + L-Glutamate -> N-Acetyl-L-glutamate + CoA + H+ | cytosol | 2.3.1.1 | WP_089415411.1 or WP_089417038.1 | -
ACGK: Acetylglutamate kinase | N-Acetyl-L-glutamate + ATP -> N-Acetyl-L-glutamyl 5-phosphate + ADP | cytosol | 2.7.2.8 | WP_089415401.1 | -
AGPR: N-acetyl-g-glutamyl-phosphate reductase | N-Acetyl-L-glutamate 5-semialdehyde + NADP+ + Phosphate <-> N-Acetyl-L-glutamyl 5-phosphate + H+ + NADPH | cytosol | 1.2.1.38 | WP_089415269.1 | -
ACOTA: Acetylornithine transaminase | N2-Acetyl-L-ornithine + 2-Oxoglutarate <-> N-Acetyl-L-glutamate 5-semialdehyde + L-Glutamate | cytosol | 2.6.1.11 | WP_089417270.1 | -
NACODA: N-acetylornithine deacetylase | N-Acetyl-L-glutamate 5-semialdehyde + H2O -> Acetate + L-Glutamate 5-semialdehyde | cytosol | - | WP_089416808.1 | -
G5SADs: L-glutamate 5-semialdehyde dehydratase (spontaneous) | L-Glutamate 5-semialdehyde -> 1-Pyrroline-5-carboxylate + H+ + H2O | cytosol | - | none (spontaneous) | -
P5CD: 1-pyrroline-5-carboxylate dehydrogenase | 1-Pyrroline-5-carboxylate + 2 H2O + NAD+ -> L-Glutamate + H+ + NADH | cytosol | 1.5.1.12 | WP_089417276.1 or WP_089418361.1 | -
GLU5K: Glutamate 5-kinase | ATP + L-Glutamate -> ADP + L-Glutamate 5-phosphate | cytosol | 2.7.2.11 | WP_089417755.1 | -
G5SD: Glutamate-5-semialdehyde dehydrogenase | L-Glutamate 5-phosphate + H+ + NADPH -> L-Glutamate 5-semialdehyde + NADP+ + Phosphate | cytosol | 1.2.1.41 | WP_089417942.1 | -
UNK3: 2-keto-4-methylthiobutyrate transamination | L-Glutamate + 2-keto-4-methylthiobutyrate -> 2-Oxoglutarate + L-Methionine | cytosol | 2.6.1.5, 2.6.1.57 | WP_089415821.1 or WP_089416213.1 or WP_089416757.1 | -
ABTA: 4-aminobutyrate transaminase | 4-Aminobutanoate + 2-Oxoglutarate -> L-Glutamate + Succinic semialdehyde | cytosol | 2.6.1.19 | WP_089416561.1 or WP_089417703.1 | -
SSALx: Succinate-semialdehyde dehydrogenase (NAD) | H2O + NAD+ + Succinic semialdehyde -> 2 H+ + NADH + Succinate | cytosol | 1.2.1.24 | WP_089415804.1 or WP_089418197.1 | -
SSALy: Succinate-semialdehyde dehydrogenase (NADP) | H2O + NADP+ + Succinic semialdehyde -> 2 H+ + NADPH + Succinate | cytosol | 1.2.1.79 | WP_089418197.1 | -
P5CR: Pyrroline-5-carboxylate reductase | 1-Pyrroline-5-carboxylate + 2 H+ + NADPH -> NADP+ + L-Proline | cytosol | 1.5.1.2 | WP_089415607.1 | -
PROD2: Proline dehydrogenase | FAD + L-Proline -> 1-Pyrroline-5-carboxylate + FADH2 + H+ | cytosol | 1.5.99.8 | WP_089417276.1 | -
SPMS: Spermidine synthase | S-Adenosylmethioninamine + Putrescine -> 5-Methylthioadenosine + H+ + Spermidine | cytosol | 2.5.1.16 | WP_089416189.1 | -
MTAN: Methylthioadenosine nucleosidase | 5-Methylthioadenosine + H2O -> 5-Methylthio-D-ribose + Adenine | cytosol | 3.2.2.9 | WP_089415865.1 | -
MTRK: 5-methylthioribose kinase | 5-Methylthio-D-ribose + ATP -> ADP + H+ + 5-Methylthio-5-deoxy-D-ribose 1-phosphate | cytosol | 2.7.1.100 | - | -
MTRI: 5-methylthioribose-1-phosphate isomerase | 5-Methylthio-5-deoxy-D-ribose 1-phosphate <-> 5-Methylthio-5-deoxy-D-ribulose 1-phosphate | cytosol | 5.3.1.23 | - | -
MDRPD: 5-Methylthio-5-deoxy-D-ribulose 1-phosphate dehydratase | 5-Methylthio-5-deoxy-D-ribulose 1-phosphate -> H2O + 2,3-diketo-5-methylthio-1-phosphopentane | cytosol | 4.2.1.109 | - | -
DKMPPD2: 2 3 diketo 5 methylthio 1 phosphopentane degradation reaction | 3 H2O + 2,3-diketo-5-methylthio-1-phosphopentane -> Formate + 6 H+ + Phosphate + 2-keto-4-methylthiobutyrate | cytosol | - | - | -
ARUH: L Arginine pyruvate transaminase | L-Arginine + Pyruvate <-> L-Alanine + 2-Oxoarginine | cytosol | 2.6.1.84 | WP_089417253.1 | -
OARGDC: Oxoarginine decarboxylase | H+ + 2-Oxoarginine -> CO2 + 4-Guanidinobutanal | cytosol | 4.1.1.75 | - | -
GDBTALDH: 4 Guanidinobutanoate | H2O + NAD+ + 4-Guanidinobutanal -> 2 H+ + NADH + 4 Guanidinobutanoate | cytosol | 1.2.1.54 | WP_089416978.1 | -
GUDBUTNAH: 4-Guanidinobutanoate amidinohydrolase | H2O + 4 Guanidinobutanoate -> 4-Aminobutanoate + Urea | cytosol | 3.5.3.7 | - | -
ADMDC: Adenosylmethionine decarboxylase | S-Adenosyl-L-methionine + H+ -> S-Adenosylmethioninamine + CO2 | cytosol | 4.1.1.50 | WP_089415523.1 | -
AMPTASEPG: Aminopeptidase (pro-gly) | H2O + L-Prolinylglycine -> Glycine + L-Proline | cytosol | - | WP_089417437.1 or WP_089418155.1 | -
CBPS: Carbamoyl-phosphate synthase (glutamine-hydrolysing) | 2 ATP + L-Glutamine + H2O + Bicarbonate -> 2 ADP + Carbamoyl phosphate + L-Glutamate + 2 H+ + Phosphate | cytosol | 6.3.5.5 | WP_089416662.1 or WP_089416664.1 or (WP_089416662.1 and WP_089416664.1) | -

Genes: WP_089416561.1, WP_089417703.1, WP_089415401.1, WP_089415411.1, WP_089417038.1, WP_089416808.1, WP_089417270.1, WP_089415523.1, WP_089416595.1, WP_089416987.1, WP_089415269.1, WP_089417437.1, WP_089418155.1, WP_089416737.1, WP_089416324.1, WP_089417653.1, WP_089417253.1, WP_089416662.1, WP_089416664.1, WP_089417942.1, WP_089416978.1, WP_089417755.1, WP_089415865.1, WP_089417271.1, WP_089417276.1, WP_089418361.1, WP_089415607.1, WP_089416189.1, WP_089415804.1, WP_089418197.1, WP_089415821.1, WP_089416213.1, WP_089416757.1